Organism: Candidatus Ruthia endofausta. Proteins placed by automatic annotation (unreviewed entries).

Sub-pathway: D-glyceraldehyde 3-phosphate and glycerone phosphate from D-glucose
Step 2 of 4: glucose-6-phosphate isomerase (EC 5.3.1.9). Genes: pgi (HUE58_04510, A0A6N0HPX8)
  alpha-D-glucose 6-phosphate = beta-D-fructose 6-phosphate [RHEA:11816]
Step 3 of 4: diphosphate--fructose-6-phosphate 1-phosphotransferase (EC 2.7.1.90). Genes: pfp (HUE58_06230, A0A6N0HQQ8)
  beta-D-fructose 6-phosphate + diphosphate = beta-D-fructose 1,6-bisphosphate + phosphate + H(+) [RHEA:13613]
Step 4 of 4: fructose-bisphosphate aldolase (EC 4.1.2.13). Genes: HUE58_06085 (A0A6N0HQW6)
  beta-D-fructose 1,6-bisphosphate = D-glyceraldehyde 3-phosphate + dihydroxyacetone phosphate [RHEA:14729]

Sub-pathway: D-glyceraldehyde 3-phosphate from glycerone phosphate
Step 1 of 1: triose-phosphate isomerase (EC 5.3.1.1). Genes: tpiA (HUE58_05625, A0A6N0HQB5)
  D-glyceraldehyde 3-phosphate = dihydroxyacetone phosphate [RHEA:18585]

Sub-pathway: pyruvate from D-glyceraldehyde 3-phosphate
Step 2 of 5: phosphoglycerate kinase (EC 2.7.2.3). Genes: pgk (HUE58_06075, A0A6N0HQQ0)
  (2R)-3-phosphoglycerate + ATP = (2R)-3-phospho-glyceroyl phosphate + ADP [RHEA:14801]
Step 3 of 5: phosphoglycerate mutase (2,3-diphosphoglycerate-dependent) (EC 5.4.2.11); phosphoglycerate mutase (2,3-diphosphoglycerate-independent) (EC 5.4.2.12). Genes: gpmI (HUE58_05565, A0A6N0HQR7)
  (2R)-2-phosphoglycerate = (2R)-3-phosphoglycerate [RHEA:15901]
Step 4 of 5: phosphopyruvate hydratase (EC 4.2.1.11). Genes: eno (HUE58_01250, A0A6N0HNA5)
  (2R)-2-phosphoglycerate = phosphoenolpyruvate + H2O [RHEA:10164]
Step 5 of 5: pyruvate kinase (EC 2.7.1.40). Genes: pyk (HUE58_06080, A0A6N0HQS2)
  pyruvate + ATP = phosphoenolpyruvate + ADP + H(+) [RHEA:18157]

Pathway: glycolysis (carbohydrate degradation) in Candidatus Ruthia endofausta.
